Threonine and Lysine Metabolism in Dactylococcopsis salina PCC 8305
Subsystem of EMBL GEMs Dactylococcopsis salina PCC 8305, a genome-scale metabolic model of Dactylococcopsis salina PCC 8305. It holds 12 reactions and 13 genes.
The model file names no subsystems; reactions are grouped by the subsystem or pathway that their identifiers have in BiGG, VMH, KEGG or MetaCyc, so a group may be only a fragment of its pathway.

1. Aspartate kinase (ASPK), EC 2.7.2.4
   L-Aspartate + ATP <-> 4-Phospho-L-aspartate + ADP  (cytosol)
   Genes: WP_015230252.1

2. L-allo-threonine dehydrogenase (ATHRDHr), EC 1.1.1.381
   L-Allo-threonine + Nicotinamide adenine dinucleotide phosphate <-> L-2-Amino-3-oxobutanoate + H+ + Nicotinamide adenine dinucleotide phosphate - reduced  (cytosol)
   Genes: WP_015230782.1

3. Dihydrodipicolinate synthase (DHDPS)
   L-Aspartate 4-semialdehyde + Pyruvate -> 2,3-Dihydrodipicolinate + H+ + 2 H2O  (cytosol)
   Genes: WP_015228081.1 or WP_015229949.1

4. Dihydrodipicolinate reductase (NADPH) (DHDPRy), EC 1.3.1.26
   2,3-Dihydrodipicolinate + H+ + Nicotinamide adenine dinucleotide phosphate - reduced -> Nicotinamide adenine dinucleotide phosphate + 2,3,4,5-Tetrahydrodipicolinate  (cytosol)
   Genes: WP_041235480.1

5. Tetrahydrodipicolinate succinylase (THDPS), EC 2.3.1.117
   H2O + Succinyl-CoA + 2,3,4,5-Tetrahydrodipicolinate -> Coenzyme A + N-Succinyl-2-L-amino-6-oxoheptanedioate  (cytosol)

6. Succinyldiaminopimelate transaminase (SDPTA), EC 2.6.1.17
   2-Oxoglutarate + N-Succinyl-LL-2,6-diaminoheptanedioate <-> L-Glutamate + N-Succinyl-2-L-amino-6-oxoheptanedioate  (cytosol)
   Genes: WP_015229957.1 or WP_015230787.1

7. Homoserine kinase (HSK), EC 2.7.1.39
   ATP + L-Homoserine -> ADP + H+ + O-Phospho-L-homoserine  (cytosol)
   Genes: WP_015228922.1

8. Threonine synthase (THRS), EC 4.2.3.1
   H2O + O-Phospho-L-homoserine -> Phosphate + L-Threonine  (cytosol)
   Genes: WP_015230640.1 or WP_015230715.1

9. Succinyl-diaminopimelate desuccinylase (SDPDS), EC 3.5.1.18
   H2O + N-Succinyl-LL-2,6-diaminoheptanedioate -> LL-2,6-Diaminoheptanedioate + Succinate  (cytosol)

10. Diaminopimelate epimerase (DAPE), EC 5.1.1.7
   LL-2,6-Diaminoheptanedioate <-> Meso-2,6-Diaminoheptanedioate  (cytosol)
   Genes: WP_015231084.1

11. Diaminopimelate decarboxylase (DAPDC), EC 4.1.1.20
   Meso-2,6-Diaminoheptanedioate + H+ -> CO2 + L-Lysine  (cytosol)
   Genes: WP_015228558.1

12. Lysine decarboxylase (LYSDC), EC 4.1.1.18
   H+ + L-Lysine -> 1,5-Diaminopentane + CO2  (cytosol)
   Genes: WP_015230502.1